Pathway: Integrated stress response (ISR) signaling pathway - Aerococcus urinaeequi
KEGG pathway aui04156
Organism: Aerococcus urinaeequi (Prokaryotes > Bacteria > Bacilli > Aerococcus)
Genes are placed on KEGG's reference pathway by orthology. The organism may not use every step.
Class: Cellular Processes > Cell growth and death

Genes
  APT62_06105: tRNA-Met [K14230]
  APT62_06140: tRNA-Met [K14230]
  APT62_06150: tRNA-Met [K14230]
  APT62_06155: tRNA-Met [K14230]
  dnaK (APT62_04645): molecular chaperone DnaK [K04043]
  groEL (APT62_01070): molecular chaperone GroEL [K04077; EC 5.6.1.7]
